Organism: Solanum lycopersicum
Source: MapMan bin assignment (PLAZA 5.0)

Genes assigned to this bin (5):
- LOC101250073 (probable ubiquitin-conjugating enzyme E2 24)
- Solyc01g111680.4
- Solyc04g010010.3
- Solyc04g010030.1
- Solyc06g051140.4

MapMan bin: Nutrient uptake > phosphorus assimilation > phosphate homeostasis > E2 ubiquitin-conjugating protein (PHO2)
Identifier: 25.3.3.1
Parent bin: Nutrient uptake > phosphorus assimilation > phosphate homeostasis
